MapMan bin: RNA processing > pre-mRNA splicing > U2-type-intron-specific major spliceosome > U2 small nuclear ribonucleoprotein particle (snRNP) > pre-mRNA splicing factor (SPF30)
Species: Coffea canephora
Database: MapMan bin assignment (PLAZA 5.0)
Identifier: 16.2.1.2.6
Parent bin: RNA processing > pre-mRNA splicing > U2-type-intron-specific major spliceosome > U2 small nuclear ribonucleoprotein particle (snRNP)

Genes assigned to this bin (1):
- Cc02_g23610
